Protein homeostasis > ubiquitin-proteasome system > N-degron pathways > Pro/N-degron pathway > GID ubiquitination complex > N-recognin component GID4/GID10
Triticum dicoccoides, MapMan bin assignment (PLAZA 5.0)

Identifier: 19.2.1.3.1.4
Parent bin: Protein homeostasis > ubiquitin-proteasome system > N-degron pathways > Pro/N-degron pathway > GID ubiquitination complex

Genes assigned to this bin (2):
- LOC119266898 (glucose-induced degradation protein 4 homolog)
- LOC119274660 (glucose-induced degradation protein 4 homolog)
